Vitamin digestion and absorption - Morus notabilis
KEGG pathway mnt04977
Organism: Morus notabilis (Eukaryotes > Plants > Eudicots > Mulberry family)
The steps and any description are KEGG's general ones. This genome's genes are matched to them by orthology.
Only part of this genome's gene assignments is listed here.
Class: Organismal Systems > Digestive system

## Genes
* 21391618: LMBR1 domain-containing protein 1 [K14617]
